Porphyrin and chlorophyll metabolism in Methanococcus vannielii SB
Subsystem of KBase model GCF_000017165.1, a genome-scale metabolic model of Methanococcus vannielii SB. It holds 28 reactions and 15 genes.
The model file names no subsystems; reactions are grouped by the subsystem or pathway that their identifiers have in BiGG, VMH, KEGG or MetaCyc, so a group may be only a fragment of its pathway.

1. Magnesium-protoporphyrin IX chelatase, EC 6.6.1.1
   H2O + ATP + Mg + Protoporphyrin <-> ADP + Phosphate + 3 H+ + Mg-protoporphyrin IX  (cytosol)
   Genes: MEVAN_RS00645

2. S-Adenosyl-L-methionine:precorrin-4 C20-methyltransferase, EC 2.1.1.130
   S-Adenosyl-L-methionine + Precorrin 2 <-> S-Adenosyl-homocysteine + H+ + Precorrin 3A  (cytosol)
   Genes: cobI

3. cobalt-precorrin-4 methyltransferase, EC 2.1.1.133
   S-Adenosyl-L-methionine + Cobalt-precorrin 4 <-> S-Adenosyl-homocysteine + H+ + Cobalt-precorrin 5  (cytosol)
   Genes: cobM

4. S-adenosyl-L-methionine:precorrin-4 C11 methyltransferase, EC 2.1.1.133
   S-Adenosyl-L-methionine + Precorrin 4 <-> S-Adenosyl-homocysteine + H+ + Precorrin 5  (cytosol)
   Genes: cobM

5. S-Adenosyl-L-methionine:precorrin-3B C17-methyltransferase, EC 2.1.1.131
   S-Adenosyl-L-methionine + Precorrin 3B <-> S-Adenosyl-homocysteine + 2 H+ + Precorrin 4  (cytosol)
   Genes: cobJ

6. precorrin-3B C17-methyltransferase, EC 2.1.1.131
   S-Adenosyl-L-methionine + Cobalt-precorrin 3 <-> S-Adenosyl-homocysteine + Cobalt-precorrin 4  (cytosol)
   Genes: cobJ

7. 5-aminolevulinate hydro-lyase (adding 5-aminolevulinate and cyclizing; porphobilinogen-forming), EC 4.2.1.24
   2 5-Aminolevulinate -> 2 H2O + H+ + Porphobilinogen  (cytosol)
   Genes: hemB

8. porphobilinogen:(4-[2-carboxyethyl]-3-[carboxymethyl]pyrrol-2-yl)methyltransferase (hydrolysing), EC 2.5.1.61, 4.3.1.8
   H2O + 4 Porphobilinogen -> 4 NH3 + Hydroxymethylbilane  (cytosol)
   Genes: hemC

9. Hydroxymethylbilane hydro-lyase(cyclizing), EC 4.2.1.75
   Hydroxymethylbilane -> H2O + UroporphyrinogenIII  (cytosol)

10. Uroporphyrinogen-III carboxy-lyase, EC 4.1.1.37
   4 H+ + UroporphyrinogenIII -> 4 CO2 + CoproporphyrinogenIII  (cytosol)

11. L-threonine-O-3-phosphate carboxy-lyase, EC 4.1.1.81
   H+ + L-Threonine phosphate -> CO2 + (R)-1-Aminopropan-2-yl phosphate  (cytosol)
   Genes: MEVAN_RS06435

12. adenosylcobyric acid:(R)-1-aminopropan-2-yl phosphate ligase, EC 6.3.1.10
   ATP + (R)-1-Aminopropan-2-yl phosphate + Adenosylcobyric acid <-> ADP + Phosphate + H+ + Adenosyl cobinamide phosphate  (cytosol)
   Genes: cbiB

13. Adenosyl cobinamide phosphate guanyltransferase, EC 2.7.7.62
   GTP + Adenosyl cobinamide phosphate -> PPi + H+ + Adenosylcobinamide-GDP  (cytosol)

14. Adenosylcobalamin 5'-phosphate synthase, EC 2.7.8.26
   alpha-Ribazole + Adenosylcobinamide-GDP <-> H+ + GMP + Calomide  (cytosol)
   Genes: cobS

15. (S)-4-Amino-5-oxopentanoate 4,5-aminomutase, EC 5.4.3.8
   5-Aminolevulinate <-> L-Glutamate1-semialdehyde  (cytosol)
   Genes: hemL

16. L-glutamate-semialdehyde: NADP+ oxidoreductase(L-glutamyl-tRNA(Glu)-forming), EC 1.2.1.70
   NADPH + H+ + L-Glutamyl-tRNA-Glu <-> NADP + L-Glutamate1-semialdehyde + tRNA-Glu  (cytosol)
   Genes: hemA

17. L-Glutamate:tRNA(Glu) ligase (AMP-forming), EC 6.1.1.17, 6.1.1.24
   ATP + L-Glutamate + tRNA-Glu -> PPi + AMP + H+ + L-Glutamyl-tRNA-Glu  (cytosol)
   Genes: MEVAN_RS01740

18. adenosylcobyric acid synthase (glutamine-hydrolysing), EC 6.3.5.10
   4 H2O + 4 ATP + 4 L-Glutamine + Adenosyl cobyrinate diamide <-> 4 ADP + 4 Phosphate + 4 L-Glutamate + 4 H+ + Adenosylcobyric acid  (cytosol)
   Genes: cobQ

19. adenosylcobyric acid:(R)-1-aminopropan-2-ol ligase (ADP-forming), EC 6.3.1.10
   ATP + 1-Aminopropan-2-ol + Adenosylcobyric acid <-> ADP + Phosphate + H+ + Adenosyl cobinamide  (cytosol)
   Genes: cbiB

20. Adenosyl cobinamide kinase, EC 2.7.1.156
   ATP + Adenosyl cobinamide -> ADP + H+ + Adenosyl cobinamide phosphate  (cytosol)

21. precorrin-8X methylmutase, EC 5.4.1.2, 5.4.99.60
   2 H+ + Cobalt-precorrin 8 <-> Cobyrinate  (cytosol)
   Genes: MEVAN_RS06915

22. Nicotinate-nucleotide:dimethylbenzimidazole phospho-D-ribosyltransferase, EC 2.4.2.21
   Nicotinate ribonucleotide + Dimethylbenzimidazole <-> H+ + Niacin + alpha-Ribazole 5'-phosphate  (cytosol)
   Genes: cobT

23. alpha-ribazole 5-phosphate phosphatase, EC 3.1.3.73
   H2O + alpha-Ribazole 5'-phosphate -> Phosphate + alpha-Ribazole  (cytosol)

24. Precorrin 8X 11,12-methylmutase, EC 5.4.1.2, 5.4.99.61
   3 H+ + Precorrin 8 <-> Hydrogenobyrinate  (cytosol)
   Genes: MEVAN_RS06915

25. protoheme ferro-lyase (protoporphyrin-forming), EC 4.99.1.1
   Protoporphyrin + Fe2+ -> Heme + 2 H+  (cytosol)

26. S-Adenosyl-L-methionine:uroporphyrin-III C-methyltransferase, EC 1.3.1.76
   NAD + Precorrin 2 -> NADH + 2 H+ + Sirohydrochlorin  (cytosol)

27. S-Adenosyl-L-methionine:uroporphyrin-III C-methyltransferase, EC 4.99.1.4
   Sirohydrochlorin + Fe2+ -> 2 H+ + Siroheme  (cytosol)

28. ATP:cobinamide Cobeta-adenosyltransferase, EC 2.5.1.17
   ATP + H+ + Cobinamide -> Triphosphate + Adenosyl cobinamide  (cytosol)